# Phenylalanine metabolism - Vibrio antiquarius
KEGG pathway vex00360
Organism: Vibrio antiquarius (Prokaryotes > Bacteria > other Gammaproteobacteria > Vibrio)
Projected from a reference pathway through KEGG orthologs, so not all of it need apply to this organism.
Class: Metabolism > Amino acid metabolism

Reactions:
* Phenylpyruvate <=> L-Phenylalanine. L-Phenylalanine + 2-Oxoglutarate <=> Phenylpyruvate + L-Glutamate (R00694, EC 2.6.1.1, 2.6.1.57, 2.6.1.9). Catalysed by aspartate aminotransferase: VEA_000111; histidinol-phosphate aminotransferase: VEA_003847; aromatic-amino-acid transaminase: VEA_003143.
* D-Phenylalanine => Phenylpyruvate. D-Phenylalanine + H2O + Quinone <=> Phenylpyruvate + Ammonia + Hydroquinone (R01374, EC 1.4.5.1). Catalysed by D-amino-acid dehydrogenase: VEA_004326.
* Phenylpyruvate => 2-Hydroxyphenylacetate. Phenylpyruvate + Oxygen <=> 2-Hydroxyphenylacetate + CO2 (R01372, EC 1.13.11.27). Catalysed by 4-hydroxyphenylpyruvate dioxygenase: VEA_003655.
* L-Phenylalanine => N-Acetyl-L-phenylalanine. Acetyl-CoA + L-Phenylalanine <=> CoA + N-Acetyl-L-phenylalanine (R00693, EC 2.3.1.53). Catalysed by L-phenylalanine/L-methionine N-acetyltransferase: VEA_001236.
* L-Phenylalanine => 2-Phenylacetamide. L-Phenylalanine + Oxygen <=> 2-Phenylacetamide + CO2 (R00698, EC 1.11.1.21). Catalysed by catalase-peroxidase: VEA_000266.
* L-Phenylalanine => L-Tyrosine. Tetrahydrobiopterin + L-Phenylalanine + Oxygen <=> Dihydrobiopterin + L-Tyrosine + H2O (R01795, EC 1.14.16.1). Catalysed by phenylalanine-4-hydroxylase: VEA_001480.

Compounds on the reference map, across all species:
Pyruvate; Acetyl-CoA; Succinate; L-Phenylalanine; L-Tyrosine; Acetaldehyde; Succinyl-CoA; Fumarate; Phenylpyruvate; trans-Cinnamate; Benzoyl-CoA; Phenylacetyl-CoA; 2-Hydroxy-2,4-pentadienoate; Phenylacetaldehyde; 4-Hydroxyphenylacetate; 3-(2-Hydroxyphenyl)propanoate; trans-2-Hydroxycinnamate; alpha-Oxo-benzeneacetic acid; 3-Oxoadipyl-CoA; D-Phenylalanine; 2-Phenylacetamide; 2-Hydroxy-3-phenylpropenoate; N-Acetyl-L-phenylalanine; 4-Hydroxy-2-oxopentanoate; 3-(2,3-Dihydroxyphenyl)propanoate; Phenylacetylglutamine; 2-Hydroxy-6-oxonona-2,4-diene-1,9-dioate; Phenethylamine; 3-Hydroxyphenylacetate; Phenylacetylglycine; Phenyllactate; Phenylpropanoate; 2-Hydroxyphenylacetate; Phenylethyl alcohol; 2,6-Dihydroxyphenylacetate; Phenylacetic acid; 3-(3-Hydroxyphenyl)propanoic acid; cis-3-(Carboxy-ethyl)-3,5-cyclo-hexadiene-1,2-diol; trans-3-Hydroxycinnamate; cis-3-(3-Carboxyethenyl)-3,5-cyclohexadiene-1,2-diol; trans-2,3-Dihydroxycinnamate; 2-Hydroxy-6-ketononatrienedioate; 5-Carboxy-2-pentenoyl-CoA; (3S)-3-Hydroxyadipyl-CoA; Phenylglyoxylyl-CoA; 3-Oxo-5,6-dehydrosuberyl-CoA; 3-Oxo-5,6-dehydrosuberyl-CoA semialdehyde; 2-Oxepin-2(3H)-ylideneacetyl-CoA; 2-(1,2-Epoxy-1,2-dihydrophenyl)acetyl-CoA

Related pathways:
* Glycolysis / Gluconeogenesis; Citrate cycle (TCA cycle); Tyrosine metabolism; Benzoate degradation; Phenylalanine, tyrosine and tryptophan biosynthesis; Styrene degradation
